Photosynthesis > photophosphorylation > ATP synthase complex > peripheral CF1 subcomplex > subunit beta
Arabidopsis thaliana, MapMan bin assignment (PLAZA 5.0)

Identifier: 1.1.9.2.2
Parent bin: Photosynthesis > photophosphorylation > ATP synthase complex > peripheral CF1 subcomplex

Genes assigned to this bin (1):
- atpB (ATP synthase CF1 beta subunit)
